Pathway: Biosynthesis of siderophore group nonribosomal peptides - Chondrinema litorale
KEGG pathway clit01053
Organism: Chondrinema litorale (Prokaryotes > Bacteria > Bacteroidota > Chondrinema)
Projected from a reference pathway through KEGG orthologs, so not all of it need apply to this organism.
Class: Metabolism > Metabolism of terpenoids and polyketides

Reactions
- Chorismate <=> Isochorismate (R01717, EC 5.4.4.2). Catalysed by isochorismate synthase: OQ292_04580.

Other genes on the map
- OQ292_21285: class I adenylate-forming enzyme family protein [K04783; EC 6.3.2.-]
